A KEGG organism pathway
Organism: Exiguobacterium profundum (Prokaryotes > Bacteria > Bacilli > Exiguobacterium)
The steps and any description are KEGG's general ones. This genome's genes are matched to them by orthology.

[Reaction sequence 1 (genes listed for only part of it)]
Step 1: trans,trans-Farnesyl diphosphate => Presqualene diphosphate. 2 trans,trans-Farnesyl diphosphate <=> Diphosphate + Presqualene diphosphate (R00702, EC 2.5.1.96). Catalysed by 4,4'-diapophytoene synthase: OE059_11125.
Step 2: Presqualene diphosphate => 4,4'-Diapophytoene. Presqualene diphosphate <=> 4,4'-Diapophytoene + Diphosphate (R09793, EC 2.5.1.96). Catalysed by 4,4'-diapophytoene synthase: OE059_11125.
Step 3: 4,4'-Diapophytoene => 4,4'-Diaponeurosporene. 4,4'-Diapophytoene + 3 FAD <=> 4,4'-Diaponeurosporene + 3 FADH2 (R07653, EC 1.3.8.2). Catalysed by 4,4'-diapophytoene desaturase: crtI (OE059_11135).
Step 4: 4,4'-Diaponeurosporene => 4,4'-Diaponeurosporen-4-al. 4,4'-Diaponeurosporene + 2 Reduced acceptor + 2 Oxygen <=> 4,4'-Diaponeurosporen-4-al + 2 Acceptor + 3 H2O (R09727, EC 1.14.99.44). Catalysed by diapolycopene oxygenase: crtI (OE059_11120), crtI (OE059_12955).
Step 5: 4,4'-Diaponeurosporen-4-al => 4,4'-Diaponeurosporenic acid. 4,4'-Diaponeurosporen-4-al + Reduced acceptor + Oxygen <=> 4,4'-Diaponeurosporenic acid + Acceptor + H2O (R09728, EC 1.2.99.-). Catalysed by diapolycopene oxygenase: crtI.
Step 6: 4,4'-Diaponeurosporenic acid => Glucosyl-4,4'-diaponeurosporenoate. Reaction R07655. No gene is listed for this step.
Step 7: Glucosyl-4,4'-diaponeurosporenoate => Staphyloxanthin. Reaction R07656. No gene is listed for this step.

[Further reactions]
- 15-cis-Phytoene => all-trans-Phytofluene. 15-cis-Phytoene + Acceptor <=> all-trans-Phytofluene + Reduced acceptor (R09692, EC 1.3.99.28, 1.3.99.29, 1.3.99.31). Catalysed by phytoene desaturase: crtI (OE059_11130).
- all-trans-Phytofluene => all-trans-zeta-Carotene. all-trans-Phytofluene + Acceptor <=> all-trans-zeta-Carotene + Reduced acceptor (R04787, EC 1.3.99.28, 1.3.99.29, 1.3.99.31). Catalysed by phytoene desaturase: crtI.
- all-trans-zeta-Carotene => all-trans-Neurosporene. all-trans-zeta-Carotene + Reduced acceptor + Oxygen <=> all-trans-Neurosporene + 2 H2O + Acceptor (R04798, EC 1.3.99.26, 1.3.99.28, 1.3.99.31). Catalysed by phytoene desaturase: crtI.
- all-trans-Neurosporene => Lycopene. all-trans-Neurosporene + Reduced acceptor + Oxygen <=> Lycopene + Acceptor + 2 H2O (R04800, EC 1.3.99.26, 1.3.99.31). Catalysed by phytoene desaturase: crtI.
- 4,4'-Diaponeurosporene => 4,4'-Diaponeurosporenic acid. 4,4'-Diaponeurosporene + 3 Reduced acceptor + 3 Oxygen <=> 4,4'-Diaponeurosporenic acid + 3 Acceptor + 4 H2O (R07654). Catalysed by diapolycopene oxygenase: crtI.
- 4,4'-Diaponeurosporene => 4,4'-Diapolycopene. 4,4'-Diaponeurosporene + FAD <=> 4,4'-Diapolycopene + FADH2 (R09746, EC 1.3.8.2). Catalysed by 4,4'-diapophytoene desaturase: crtI.
- 4,4'-Diapolycopene => 4,4'-Diapolycopenedial. 4,4'-Diapolycopene + 4 Reduced acceptor + 4 Oxygen <=> 4,4'-Diapolycopenedial + 4 Acceptor + 6 H2O (R09671, EC 1.14.99.44). Catalysed by diapolycopene oxygenase: crtI.

This pathway is Carotenoid biosynthesis - Exiguobacterium profundum.
KEGG pathway epf00906
Class: Metabolism > Metabolism of terpenoids and polyketides
